Hexose metabolism in Monopterus albus

Class: Carbohydrate metabolism. Proteins placed by automatic annotation (unreviewed entries).

Member: aldose 1-epimerase (EC 5.1.3.3). Genes: ENSMALG00000011404.1 (A0A3Q3JP87)
  alpha-D-glucose = beta-D-glucose [RHEA:10264]
  alpha-D-galactose = beta-D-galactose [RHEA:28675]
Member: hexokinase (EC 2.7.1.1); glucokinase (EC 2.7.1.2). Genes: ENSMALG00000003108.1 (A0A3Q3II62), ENSMALG00000005510.1 (A0A3Q3IRP1), ENSMALG00000005590.1 (A0A3Q3J3S0), ENSMALG00000020912.1 (A0A3Q3K999)
  D-glucose + ATP = D-glucose 6-phosphate + ADP + H(+) [RHEA:17825]
  a D-hexose + ATP = a D-hexose 6-phosphate + ADP + H(+) [RHEA:22740]
Member: hexokinase (EC 2.7.1.1); glucokinase (EC 2.7.1.2). Genes: ENSMALG00000005510.1 (A0A3Q3IRQ1), ENSMALG00000015707.1 (A0A3Q3JST2)
  D-glucose + ATP = D-glucose 6-phosphate + ADP + H(+) [RHEA:17825]
  a D-hexose + ATP = a D-hexose 6-phosphate + ADP + H(+) [RHEA:22740]
  D-fructose + ATP = D-fructose 6-phosphate + ADP + H(+) [RHEA:16125]
Member: hexokinase (EC 2.7.1.1); glucokinase (EC 2.7.1.2). Genes: ENSMALG00000021430.1 (A0A3Q3KCC4)
  D-glucose + ATP = D-glucose 6-phosphate + ADP + H(+) [RHEA:17825]
  a D-hexose + ATP = a D-hexose 6-phosphate + ADP + H(+) [RHEA:22740]
  D-fructose + ATP = D-fructose 6-phosphate + ADP + H(+) [RHEA:16125]
  D-mannose + ATP = D-mannose 6-phosphate + ADP + H(+) [RHEA:11028]
